Yersinia pestis M2086
=====================

Carbohydrate-active enzymes of this genome, by CAZy family (locus or protein name [GenBank protein]).
Taxonomy ID: 632
Lineage: cellular organisms; Bacteria; Pseudomonadati; Pseudomonadota; Gammaproteobacteria; Enterobacterales; Yersiniaceae; Yersinia; Yersinia pseudotuberculosis complex
Glycoside Hydrolases (GH) in 39 proteins; GlycosylTransferases (GT) in 36 proteins; Polysaccharide Lyases (PL) in 7 proteins; Carbohydrate Esterases (CE) in 6 proteins; Auxiliary Activitys (AA) in 1 proteins; Carbohydrate-Binding Modules (CBM) in 9 proteins

GH1 (1): ISU65_14225 [QPA73665.1]
GH2 (1): ISU65_08660 [QPA76319.1]
GH3 (3): ISU65_05305 [QPA75724.1]; ISU65_08470 (NagZ) [QPA76285.1]; ISU65_02705 [QPA75262.1]
GH4 (1): ISU65_00825 [QPA74932.1]
GH5 (1): ISU65_03285 [QPA75367.1]
GH8 (1): ISU65_01395 (BcsZ) (fragment) [QPA75037.1]
GH13 (2): ISU65_00085 [QPA74795.1]; ISU65_19580 (TreC) [QPA74610.1]
GH23 (4): ISU65_16230 (MltC) [QPA74026.1]; ISU65_01895 (SltY) [QPA75119.1]; ISU65_06195 (MltF) [QPA75876.1]; ISU65_09050 [QPA76392.1]
GH23+CBM50+CBM50 (1): ISU65_15065 (MltD) [QPA73818.1]
GH24 (1): ISU65_10695 [QPA73049.1]
GH31 (1): ISU65_15520 [QPA73901.1]
GH36 (1): ISU65_12585 [QPA73369.1]
GH42 (1): ISU65_15500 [QPA73897.1]
GH53 (1): ISU65_15495 [QPA73896.1]
GH73 (1): ISU65_12180 (FlgJ) [QPA73300.1]
GH77 (1): ISU65_01035 (MalQ) [QPA74971.1]
GH94 (1): ISU65_02675 [QPA75256.1]
GH102 (1): ISU65_15890 (MltA) [QPA73967.1]
GH103 (2): ISU65_10780 [QPA73064.1]; ISU65_07270 (MltB) [QPA76069.1]
GH105 (1): ISU65_15560 [QPA73909.1]
GH130 (1): ISU65_08170 [QPA76230.1]
GH154 (1): ISU65_15545 [QPA73906.1]
GH192 (1): ISU65_02665 [QPA75254.1]
GHnc (5): ISU65_13125 [QPA73468.1]; ISU65_16170 [QPA74017.1]; ISU65_16145 [QPA74013.1]; ISU65_13110 [QPA73465.1]; ISU65_08400 (MltG) [QPA76273.1]
GT1 (1): ISU65_11255 [QPA73148.1]
GT2 (7): ISU65_20035 [QPA74688.1]; ISU65_05035 [QPA75677.1]; ISU65_00735 [QPA74914.1]; ISU65_05070 [QPA75682.1]; ISU65_09135 (ArnC) [QPA76406.1]; ISU65_11415 [QPA73176.1]; ISU65_11265 [QPA73150.1]
GT4 (2): ISU65_05040 [QPA75678.1]; ISU65_05050 [QPA75679.1]
GT5 (1): ISU65_01100 (GlgA) [QPA74983.1]
GT9 (4): ISU65_01725 (RfaQ) [QPA75091.1]; ISU65_00740 [QPA74915.1]; ISU65_20020 (RfaF) [QPA74686.1]; ISU65_20025 (RfaC) [QPA74687.1]
GT19 (1): ISU65_15200 (LpxB) [QPA73837.1]
GT25 (1): ISU65_13575 [QPA73549.1]
GT26 (1): ISU65_18555 (RffM) [QPA74435.1]
GT28 (1): ISU65_02395 (MurG) [QPA75207.1]
GT30 (1): ISU65_20030 (WaaA) [QPA76801.1]
GT35 (3): ISU65_01040 (MalP) (fragment) [QPA74972.1]; ISU65_01095 (GlgP) [QPA74982.1]; ISU65_01045 (fragment) [QPA74973.1]
GT41 (1): ISU65_04390 [QPA75559.1]
GT51 (4): ISU65_05380 (PbpC) [QPA76649.1]; ISU65_03600 (MrcB) [QPA75423.1]; ISU65_19785 (MtgA) [QPA74649.1]; ISU65_00945 (MrcA) [QPA74953.1]
GT56 (1): ISU65_18565 [QPA74437.1]
GT60 (1): ISU65_07295 [QPA76074.1]
GT83 (1): ISU65_09150 (ArnT) [QPA76409.1]
GT108 (1): ISU65_08175 [QPA76231.1]
GT119 (2): ISU65_02390 (FtsW) [QPA75206.1]; ISU65_05535 (MrdB) [QPA75763.1]
GT120 (1): ISU65_18560 (WzyE) [QPA74436.1]
GT121 (1): ISU65_01730 [QPA75092.1]
PL2 (2): ISU65_08985 [QPA76379.1]; ISU65_01380 [QPA75034.1]
PL8 (1): ISU65_15630 [QPA73923.1]
PL17 (1): ISU65_16795 [QPA74128.1]
PL22 (1): ISU65_08935 (OgL) [QPA76370.1]
PL38 (2): ISU65_16790 [QPA74127.1]; ISU65_16765 [QPA74122.1]
CE4 (1): ISU65_15030 (fragment) [QPA73813.1]
CE4+GH153 (1): ISU65_11420 (PgaB) [QPA73177.1]
CE8 (1): ISU65_01760 [QPA75097.1]
CE9 (2): ISU65_15570 (NagA) [QPA73911.1]; ISU65_05675 (NagA) [QPA75784.1]
CE11 (1): ISU65_02425 (LpxC) [QPA76625.1]
AA10 (1): ISU65_04480 [QPA75577.1]
CBM12 (1): ISU65_17515 [QPA74259.1]
CBM32 (1): ISU65_01375 [QPA75033.1]
CBM34+GH13 (1): ISU65_04590 (MalZ) [QPA75597.1]
CBM48+GH13 (2): ISU65_01115 (GlgB) [QPA74986.1]; ISU65_01110 (GlgX) [QPA74985.1]
CBM50 (2): ISU65_03800 (NlpD) [QPA75459.1]; ISU65_10880 (MepM) [QPA73081.1]
CBM50+CBM50 (1): ISU65_17215 (AmiB) [QPA74207.1]